Methionine biosynthesis in Malaciobacter mytili LMG 24559

Genome GCF_003346775.1 (Campylobacterota); 8 of 10 orthologous groups present.

- ThrA, Homoserine dehydrogenase (COG0460; EC 1.1.1.3): AMYT_RS00520 (WP_114840625.1, 420 aa)
- MetC, Cystathionine gamma-synthase (COG0626; EC 2.5.1.48): AMYT_RS03700 (WP_114841210.1, 502 aa), AMYT_RS03705 (WP_114841211.1, 384 aa)
- MET2, Homoserine O-acetyltransferase (COG2021; EC 2.3.1.31): AMYT_RS06460 (WP_114841736.1, 369 aa)
- MET17, O-acetylhomoserine sulfhydrylase (COG2873; EC 2.5.1.49): AMYT_RS13680 (WP_114843075.1, 423 aa)
- MetE, Methionine synthase II (cobalamin-independent) (COG0620; EC 2.1.1.14): AMYT_RS08970 (WP_114842211.1, 754 aa)
- MetH1, Methionine synthase I (cobalamin-dependent), methyltransferase domain (COG0646; EC 2.1.1.13): AMYT_RS00850 (WP_114840688.1, 1159 aa)
- MetH2, Methionine synthase I, cobalamin-binding domain (COG1410; EC 2.1.1.13): AMYT_RS00850 (WP_114840688.1, 1159 aa)
- MetK, S-adenosylmethionine synthetase (COG0192; EC 2.5.1.6): AMYT_RS02780 (WP_228197885.1, 405 aa), AMYT_RS11945 (WP_114842750.1, 385 aa)
Not found in this genome: MetA (COG1897), MetK2 (COG1812)
